Fatty acid beta-oxidation in Vibrio genomosp. F10

Class: Lipid metabolism. Proteins placed by automatic annotation (unreviewed entries).

Member: enoyl-CoA hydratase (EC 4.2.1.17); 3-hydroxyacyl-CoA dehydrogenase (EC 1.1.1.35); 3-hydroxybutyryl-CoA epimerase (EC 5.1.2.3). Genes: fadJ (A6E14_07355, A0A1B9R0F6)
  a (3S)-3-hydroxyacyl-CoA = a (2E)-enoyl-CoA + H2O [RHEA:16105]
  a (3S)-3-hydroxyacyl-CoA + NAD(+) = a 3-oxoacyl-CoA + NADH + H(+) [RHEA:22432]
  a 4-saturated-(3S)-3-hydroxyacyl-CoA = a (3E)-enoyl-CoA + H2O [RHEA:20724]
  (3S)-3-hydroxybutanoyl-CoA = (3R)-3-hydroxybutanoyl-CoA [RHEA:21760]
Member: long-chain-acyl-CoA dehydrogenase (EC 1.3.8.8); medium-chain acyl-CoA dehydrogenase (EC 1.3.8.7). Genes: A6E14_14125 (A0A1B9QW66), fadE (A6E14_00165, A0A1B9R126)
  a long-chain 2,3-saturated fatty acyl-CoA + oxidized [electron-transfer flavoprotein] + H(+) = a long-chain (2E)-enoyl-CoA + reduced [electron-transfer flavoprotein] [RHEA:17721]
  a medium-chain 2,3-saturated fatty acyl-CoA + oxidized [electron-transfer flavoprotein] + H(+) = a medium-chain (2E)-enoyl-CoA + reduced [electron-transfer flavoprotein] [RHEA:14477]
Member: acetyl-CoA C-acyltransferase (EC 2.3.1.16). Genes: fadI (A6E14_07360, A0A1B9R188), fadA (A6E14_05870, A0A1B9R1Q0)
  an acyl-CoA + acetyl-CoA = a 3-oxoacyl-CoA + CoA [RHEA:21564]
